Inositol phosphate metabolism in Rhodococcus equi 103S
Subsystem of AGORA2 Rhodococcus equi 103S, a genome-scale metabolic model of Rhodococcus equi 103S, version 2.01. It holds 7 reactions and 10 genes.

1. D-2,3-Dikety 4-deoxy-epi-inisitol dehydratase, EC 3.7.1.22
   D-2,3-Diketo 4-deoxy-epi-inositol + Water → 5-Deoxy glucuronic acid + proton  (cytosol)
   Genes: REQ_RS09175
   MetaNetX MNXR75503

2. Myo-inositol-1-phosphate isomerase, EC 5.5.1.4
   1D-myo-inositol 1-phosphate(2-) ⇌ D-Glucose 6-phosphate  (cytosol)
   Genes: REQ_RS22725
   MetaNetX MNXR69445

3. Myo-Inositol 1-Phosphatase, EC 3.1.3.25
   Water + 1D-myo-inositol 1-phosphate(2-) → myo-inositol + hydrogenphosphate  (cytosol)
   Genes: REQ_RS09910
   Rhea 27673; KEGG R01185; MetaNetX MNXR101570

4. Myo-Inositol 3-Phosphatase, EC 3.1.3.25
   Water + 1D-myo-inositol 3-phosphate(2-) → myo-inositol + hydrogenphosphate  (cytosol)
   Genes: REQ_RS09910
   Rhea 30742; KEGG R01187; MetaNetX MNXR101574

5. Myo-Inositol 4-Phosphatase, EC 3.1.3.25
   Water + 1D-myo-inositol 4-phosphate(2-) → myo-inositol + hydrogenphosphate  (cytosol)
   Genes: REQ_RS09910
   Rhea 30738; KEGG R01186; MetaNetX MNXR101579

6. myo-Inositol-hexakisphosphate 6-phosphohydrolase
   Water + myo-inositol hexakisphosphate(12-) ⇌ myo-inositol 1,3,4,5,6-pentakisphosphate(10-) + hydrogenphosphate  (cytosol)
   Genes: REQ_RS15625 or WP_013416638.1 or REQ_RS08190 or WP_013415581.1 or REQ_RS18500 or REQ_RS02600

7. ATP:1-phosphatidyl-1D-myo-inositol-4-phosphate 5-phosphotransferase
   ATP + 1-phosphatidyl-1D-myo-inositol 4-phosphate(3-) ⇌ ADP + proton + phosphatidylinositol 4,5-bisphosphate  (cytosol)
   Genes: WP_005513458.1

Genes: REQ_RS09175, REQ_RS22725, REQ_RS09910, REQ_RS15625, WP_013416638.1, REQ_RS08190, WP_013415581.1, REQ_RS18500, REQ_RS02600, WP_005513458.1